Propanoate metabolism - Ectothiorhodospira sp. BSL-9
KEGG pathway ebs00640
Organism: Ectothiorhodospira sp. BSL-9 (Prokaryotes > Bacteria > other Gammaproteobacteria > Ectothiorhodospira)
Projected from a reference pathway through KEGG orthologs, so not all of it need apply to this organism.
Class: Metabolism > Carbohydrate metabolism

Methylcitrate cycle (module M00982, complete in this genome)
1. Oxaloacetate + Propanoyl-CoA <=> 2-Methylcitrate. 2-Methylcitrate + CoA <=> Propanoyl-CoA + Oxaloacetate + H2O (R00931, EC 2.3.3.5). Catalysed by 2-methylcitrate synthase: ECTOBSL9_2086.
2. 2-Methylcitrate => 2-Methyl-trans-aconitate. 2-Methylcitrate <=> 2-Methyl-trans-aconitate + H2O (R11263, EC 4.2.1.117). Catalysed by 2-methylcitrate dehydratase (2-methyl-trans-aconitate forming): ECTOBSL9_2259.
3. 2-Methyl-trans-aconitate <=> (Z)-But-2-ene-1,2,3-tricarboxylate (R11264, EC 5.3.3.-). Catalysed by 2-methylaconitate isomerase: ECTOBSL9_2260.
Alternative to steps 2-3: 2-Methylcitrate => (Z)-But-2-ene-1,2,3-tricarboxylate. 2-Methylcitrate <=> (Z)-But-2-ene-1,2,3-tricarboxylate + H2O (R04424, EC 4.2.1.79). Catalysed by 2-methylcitrate dehydratase: prpD (ECTOBSL9_2085).
4. (Z)-But-2-ene-1,2,3-tricarboxylate <=> (2S,3R)-3-Hydroxybutane-1,2,3-tricarboxylate. (2S,3R)-3-Hydroxybutane-1,2,3-tricarboxylate <=> (Z)-But-2-ene-1,2,3-tricarboxylate + H2O (R04425, EC 4.2.1.99). Catalysed by aconitate hydratase 2 / 2-methylisocitrate dehydratase: ECTOBSL9_2701.
5. (2S,3R)-3-Hydroxybutane-1,2,3-tricarboxylate <=> Succinate. (2S,3R)-3-Hydroxybutane-1,2,3-tricarboxylate <=> Pyruvate + Succinate (R00409, EC 4.1.3.30). Catalysed by methylisocitrate lyase: prpB (ECTOBSL9_2087).
6. Succinate => Fumarate. Quinone + Succinate <=> Hydroquinone + Fumarate (R02164, EC 1.3.5.1). Catalysed by succinate dehydrogenase flavoprotein subunit: ECTOBSL9_3173; succinate dehydrogenase iron-sulfur subunit: ECTOBSL9_3174; succinate dehydrogenase cytochrome b subunit: ECTOBSL9_3171; succinate dehydrogenase membrane anchor subunit: ECTOBSL9_3172; succinate dehydrogenase flavoprotein subunit: ECTOBSL9_2585; succinate dehydrogenase iron-sulfur subunit: ECTOBSL9_2584; succinate dehydrogenase subunit C: ECTOBSL9_2583; succinate dehydrogenase subunit D: ECTOBSL9_2582.
7. Fumarate => (S)-Malate. (S)-Malate <=> Fumarate + H2O (R01082, EC 4.2.1.2). Catalysed by fumarate hydratase, class I: ECTOBSL9_2127; fumarate hydratase, class II: aspA (ECTOBSL9_2706).
8. (S)-Malate => Oxaloacetate. (S)-Malate + NAD+ <=> Oxaloacetate + NADH + H+ (R00342, EC 1.1.1.37). Catalysed by malate dehydrogenase: ECTOBSL9_0512.

Further reactions
Propanoyl-CoA <=> Propionyladenylate. Propionyladenylate + CoA <=> AMP + Propanoyl-CoA (R00926, EC 6.2.1.1, 6.2.1.17). Catalysed by acetyl-CoA synthetase: ECTOBSL9_0091; propionyl-CoA synthetase: prpE (ECTOBSL9_2089).
Propionyladenylate <=> Propanoate. ATP + Propanoate <=> Diphosphate + Propionyladenylate (R01354, EC 6.2.1.1, 6.2.1.17). Catalysed by acetyl-CoA synthetase: ECTOBSL9_0091; propionyl-CoA synthetase: prpE.
Propanoyl phosphate <=> Propanoyl-CoA. Propanoyl-CoA + Orthophosphate <=> Propanoyl phosphate + CoA (R00921, EC 2.3.1.8). Catalysed by phosphate acetyltransferase: ECTOBSL9_2665.
Enzyme N6-(dihydrolipoyl)lysine => Enzyme N6-(lipoyl)lysine. Enzyme N6-(dihydrolipoyl)lysine + NAD+ <=> Enzyme N6-(lipoyl)lysine + NADH + H+ (R07618, EC 1.8.1.4). Catalysed by dihydrolipoyl dehydrogenase: ECTOBSL9_0782, ECTOBSL9_1801, ECTOBSL9_1121, ECTOBSL9_2155.
Propanoate <=> Propanoyl phosphate. ATP + Propanoate <=> ADP + Propanoyl phosphate (R01353, EC 2.7.2.1). Catalysed by acetate kinase: ECTOBSL9_2666.
Propenoyl-CoA => Propanoyl-CoA. Propanoyl-CoA + NADP+ <=> Propenoyl-CoA + NADPH + H+ (R00919, EC 1.3.1.-). Catalysed by acrylyl-CoA reductase (NADPH): ECTOBSL9_3162, ECTOBSL9_0870.
Acetyl-CoA => Malonyl-CoA. ATP + Acetyl-CoA + HCO3- <=> ADP + Orthophosphate + Malonyl-CoA (R00742, EC 6.4.1.2). Catalysed by acetyl-CoA carboxylase, biotin carboxylase subunit: ECTOBSL9_1464; acetyl-CoA carboxylase carboxyl transferase subunit alpha: ECTOBSL9_2454; acetyl-CoA carboxylase carboxyl transferase subunit beta: ECTOBSL9_2076; acetyl-CoA carboxylase biotin carboxyl carrier protein: ECTOBSL9_1465.
Succinate <=> Succinyl-CoA. ATP + Succinate + CoA <=> ADP + Orthophosphate + Succinyl-CoA (R00405, EC 6.2.1.5). Catalysed by succinyl-CoA synthetase alpha subunit: ECTOBSL9_0385; succinyl-CoA synthetase beta subunit: sucC (ECTOBSL9_0386).
2-Hydroxybutanoic acid <=> 2-Oxobutanoate. 2-Hydroxybutanoic acid + NAD+ <=> 2-Oxobutanoate + NADH + H+ (R01000, EC 1.1.1.27). Catalysed by L-lactate dehydrogenase: ECTOBSL9_2871.

Compounds on the reference map, across all species
Acetyl-CoA; Succinate; Thiamin diphosphate; Malonyl-CoA; Succinyl-CoA; beta-Alanine; Propanoyl-CoA; 2-Oxobutanoate; Glycerone phosphate; Propanoate; (S)-Lactate; 3-Oxopropanoate; (S)-Lactaldehyde; Propanal; Acrylic acid; Methylglyoxal; Propane-1,2-diol; (S)-Methylmalonyl-CoA; Propynoate; Lactoyl-CoA; Propenoyl-CoA; 3-Hydroxypropanoate; (R)-Methylmalonyl-CoA; Methylmalonate; 2-Methylcitrate; beta-Alanyl-CoA; Propanoyl phosphate; (Z)-But-2-ene-1,2,3-tricarboxylate; (2S,3R)-3-Hydroxybutane-1,2,3-tricarboxylate; Hydroxyacetone; 3-Hydroxypropionyl-CoA; Propane-1-ol; Propionyladenylate; 2-Hydroxybutanoic acid; 3-Oxopropionyl-CoA; (S)-Methylmalonate semialdehyde; Enzyme N6-(lipoyl)lysine; Enzyme N6-(dihydrolipoyl)lysine; 2-(alpha-Hydroxypropyl)thiamine diphosphate; Enzyme N6-(S-propyldihydrolipoyl)lysine; 2-Methyl-trans-aconitate

Modules complete in this genome
Methylcitrate cycle (M00982)

Related pathways
Glycolysis / Gluconeogenesis; Citrate cycle (TCA cycle); Glycine, serine and threonine metabolism; Cysteine and methionine metabolism; Valine, leucine and isoleucine degradation; beta-Alanine metabolism; Pyruvate metabolism; C5-Branched dibasic acid metabolism; Pantothenate and CoA biosynthesis
